Organism: Actinacidiphila guanduensis. Proteins placed by automatic annotation (unreviewed entries).

Member: UDP-glucose--hexose-1-phosphate uridylyltransferase (EC 2.7.7.12). Genes: SAMN05216259_106106 (A0A1H0F0P6)
  alpha-D-galactose 1-phosphate + UDP-alpha-D-glucose = alpha-D-glucose 1-phosphate + UDP-alpha-D-galactose [RHEA:13989]
Member: UDP-glucose 4-epimerase (EC 5.1.3.2). Genes: SAMN05216259_106105 (A0A1H0F0H7), SAMN05216259_107267 (A0A1H0GTM0)
  UDP-alpha-D-glucose = UDP-alpha-D-galactose [RHEA:22168]

Pathway: galactose metabolism (carbohydrate metabolism) in Actinacidiphila guanduensis.
